Lipopolysaccharide biosynthesis - Maricaulis maris
KEGG pathway mmr00540
Organism: Maricaulis maris (Prokaryotes > Bacteria > Alphaproteobacteria > Maricaulis)
Projected from a reference pathway through KEGG orthologs, so not all of it need apply to this organism.
Only part of this genome's gene assignments is listed here.
Class: Metabolism > Glycan biosynthesis and metabolism

Reactions
- Lipid A disaccharide => 2,3,2'3'-Tetrakis(3-hydroxytetradecanoyl)-D-glucosaminyl-1,6-beta-D-glucosamine 1,4'-bisphosphate. ATP + Lipid A disaccharide <=> ADP + 2,3,2'3'-Tetrakis(3-hydroxytetradecanoyl)-D-glucosaminyl-1,6-beta-D-glucosamine 1,4'-bisphosphate (R04657, EC 2.7.1.130). Catalysed by tetraacyldisaccharide 4'-kinase: Mmar10_0632.
- Lipid IVB => Deacyl-lipid IVB. Lipid IVB + H2O <=> Deacyl-lipid IVB + (R)-3-Hydroxymyristic acid (R12198, EC 3.1.1.-). Catalysed by lipid A 3-O-deacylase: Mmar10_0556.
- 2,3,2'3'-Tetrakis(3-hydroxytetradecanoyl)-D-glucosaminyl-1,6-beta-D-glucosamine 1,4'-bisphosphate => Deacyl-lipid IVA. 2,3,2'3'-Tetrakis(3-hydroxytetradecanoyl)-D-glucosaminyl-1,6-beta-D-glucosamine 1,4'-bisphosphate + H2O <=> Deacyl-lipid IVA + (R)-3-Hydroxymyristic acid (R12199, EC 3.1.1.-). Catalysed by lipid A 3-O-deacylase: Mmar10_0556.
